Coenzyme F420 biosynthesis in Microbacterium trichothecenolyticum

Class: Cofactor biosynthesis. Proteins placed by automatic annotation (unreviewed entries).

Member: phosphoenolpyruvate guanylyltransferase (EC 2.7.7.105). Genes: cofC (RS82_01816, A0A0M2H8V3)
  phosphoenolpyruvate + GTP + H(+) = enolpyruvoyl-2-diphospho-5'-guanosine + diphosphate [RHEA:30519]
